Pathway: Inositol phosphate metabolism - Companilactobacillus pabuli
KEGG pathway cpab00562
Organism: Companilactobacillus pabuli (Prokaryotes > Bacteria > Bacilli > Companilactobacillus)
Derived from the reference map by orthology, which does not show that the pathway is active here.
Class: Metabolism > Carbohydrate metabolism

## Reactions
* 1D-myo-Inositol 3-phosphate => myo-Inositol. 1D-myo-Inositol 3-phosphate + H2O <=> myo-Inositol + Orthophosphate (R01187, EC 3.1.3.25). Catalysed by myo-inositol-1(or 4)-monophosphatase: G6534_04070.
* Inositol 1-phosphate => myo-Inositol. Inositol 1-phosphate + H2O <=> myo-Inositol + Orthophosphate (R01185, EC 3.1.3.25). Catalysed by myo-inositol-1(or 4)-monophosphatase: G6534_04070.
* Glycerone phosphate => D-Glyceraldehyde 3-phosphate. D-Glyceraldehyde 3-phosphate <=> Glycerone phosphate (R01015, EC 5.3.1.1). Catalysed by triosephosphate isomerase (TIM): G6534_02490.
* myo-Inositol 4-phosphate => myo-Inositol. myo-Inositol 4-phosphate + H2O <=> myo-Inositol + Orthophosphate (R01186, EC 3.1.3.25). Catalysed by myo-inositol-1(or 4)-monophosphatase: G6534_04070.
* scyllo-Inositol <=> 2,4,6/3,5-Pentahydroxycyclohexanone. scyllo-Inositol + NADP+ <=> 2,4,6/3,5-Pentahydroxycyclohexanone + NADPH + H+ (R09954, EC 1.1.1.-). Catalysed by scyllo-inositol 2-dehydrogenase (NADP+): G6534_06555.
